A KEGG organism pathway
Organism: Limosilactobacillus allomucosae (Prokaryotes > Bacteria > Bacilli > Limosilactobacillus)
Genes are placed on KEGG's reference pathway by orthology. The organism may not use every step.
Only part of this genome's gene assignments is listed here.

Reaction sequence 1:
1) Acetyl-[acyl-carrier protein] + Malonyl-[acyl-carrier protein] => Acetoacetyl-[acp]. Acetyl-[acyl-carrier protein] + Malonyl-[acyl-carrier protein] <=> Acetoacetyl-[acp] + CO2 + Acyl-carrier protein (R04355, EC 2.3.1.179). Catalysed by 3-oxoacyl-[acyl-carrier-protein] synthase II: fabF (ABC765_01495).
2) Acetoacetyl-[acp] <=> (3R)-3-Hydroxybutanoyl-[acyl-carrier protein]. (3R)-3-Hydroxybutanoyl-[acyl-carrier protein] + NADP+ <=> Acetoacetyl-[acp] + NADPH + H+ (R04533, EC 1.1.1.100). Catalysed by 3-oxoacyl-[acyl-carrier protein] reductase: fabG (ABC765_01490).
3) (3R)-3-Hydroxybutanoyl-[acyl-carrier protein] <=> But-2-enoyl-[acyl-carrier protein]. (3R)-3-Hydroxybutanoyl-[acyl-carrier protein] <=> But-2-enoyl-[acyl-carrier protein] + H2O (R04428, EC 4.2.1.59). Catalysed by 3-hydroxyacyl-[acyl-carrier-protein] dehydratase: fabZ (ABC765_01465), fabZ (ABC765_01505).
4) But-2-enoyl-[acyl-carrier protein] <=> Butyryl-[acp]. Butyryl-[acp] + NAD+ <=> But-2-enoyl-[acyl-carrier protein] + NADH + H+ (R04429, EC 1.3.1.9). Catalysed by enoyl-[acyl-carrier protein] reductase I: fabI (ABC765_01525). Alternatively: Butyryl-[acp] + NADP+ <=> But-2-enoyl-[acyl-carrier protein] + NADPH + H+ (R04430, EC 1.3.1.10). Catalysed by enoyl-[acyl-carrier protein] reductase I: fabI.
5) Butyryl-[acp] + Malonyl-[acyl-carrier protein] => 3-Oxohexanoyl-[acp]. Butyryl-[acp] + Malonyl-[acyl-carrier protein] <=> 3-Oxohexanoyl-[acp] + CO2 + Acyl-carrier protein (R04952, EC 2.3.1.179). Catalysed by 3-oxoacyl-[acyl-carrier-protein] synthase II: fabF.
6) 3-Oxohexanoyl-[acp] <=> (3R)-3-Hydroxyhexanoyl-[acyl-carrier protein]. (3R)-3-Hydroxyhexanoyl-[acyl-carrier protein] + NADP+ <=> 3-Oxohexanoyl-[acp] + NADPH + H+ (R04953, EC 1.1.1.100). Catalysed by 3-oxoacyl-[acyl-carrier protein] reductase: fabG.
7) (3R)-3-Hydroxyhexanoyl-[acyl-carrier protein] <=> trans-Hex-2-enoyl-[acp]. (3R)-3-Hydroxyhexanoyl-[acyl-carrier protein] <=> trans-Hex-2-enoyl-[acp] + H2O (R04954, EC 4.2.1.59). Catalysed by 3-hydroxyacyl-[acyl-carrier-protein] dehydratase: fabZ.
8) trans-Hex-2-enoyl-[acp] <=> Hexanoyl-[acp]. Hexanoyl-[acp] + NAD+ <=> trans-Hex-2-enoyl-[acp] + NADH + H+ (R04955, EC 1.3.1.9). Catalysed by enoyl-[acyl-carrier protein] reductase I: fabI. Alternatively: Hexanoyl-[acp] + NADP+ <=> trans-Hex-2-enoyl-[acp] + NADPH + H+ (R04956, EC 1.3.1.10). Catalysed by enoyl-[acyl-carrier protein] reductase I: fabI.
9) Hexanoyl-[acp] + Malonyl-[acyl-carrier protein] => 3-Oxooctanoyl-[acp]. Hexanoyl-[acp] + Malonyl-[acyl-carrier protein] <=> 3-Oxooctanoyl-[acp] + CO2 + Acyl-carrier protein (R04957, EC 2.3.1.179). Catalysed by 3-oxoacyl-[acyl-carrier-protein] synthase II: fabF.
10) 3-Oxooctanoyl-[acp] <=> (3R)-3-Hydroxyoctanoyl-[acyl-carrier protein]. (3R)-3-Hydroxyoctanoyl-[acyl-carrier protein] + NADP+ <=> 3-Oxooctanoyl-[acp] + NADPH + H+ (R04536, EC 1.1.1.100). Catalysed by 3-oxoacyl-[acyl-carrier protein] reductase: fabG.
11) (3R)-3-Hydroxyoctanoyl-[acyl-carrier protein] <=> trans-Oct-2-enoyl-[acp]. (3R)-3-Hydroxyoctanoyl-[acyl-carrier protein] <=> trans-Oct-2-enoyl-[acp] + H2O (R04537, EC 4.2.1.59). Catalysed by 3-hydroxyacyl-[acyl-carrier-protein] dehydratase: fabZ.
12) trans-Oct-2-enoyl-[acp] <=> Octanoyl-[acp]. Octanoyl-[acp] + NAD+ <=> trans-Oct-2-enoyl-[acp] + NADH + H+ (R04958, EC 1.3.1.9). Catalysed by enoyl-[acyl-carrier protein] reductase I: fabI. Alternatively: Octanoyl-[acp] + NADP+ <=> trans-Oct-2-enoyl-[acp] + NADPH + H+ (R04959, EC 1.3.1.10). Catalysed by enoyl-[acyl-carrier protein] reductase I: fabI.
13) Octanoyl-[acp] + Malonyl-[acyl-carrier protein] => 3-Oxodecanoyl-[acp]. Octanoyl-[acp] + Malonyl-[acyl-carrier protein] <=> 3-Oxodecanoyl-[acp] + CO2 + Acyl-carrier protein (R04960, EC 2.3.1.179). Catalysed by 3-oxoacyl-[acyl-carrier-protein] synthase II: fabF.
14) 3-Oxodecanoyl-[acp] <=> (3R)-3-Hydroxydecanoyl-[acyl-carrier protein]. (3R)-3-Hydroxydecanoyl-[acyl-carrier protein] + NADP+ <=> 3-Oxodecanoyl-[acp] + NADPH (R04534, EC 1.1.1.100). Catalysed by 3-oxoacyl-[acyl-carrier protein] reductase: fabG.
15) (3R)-3-Hydroxydecanoyl-[acyl-carrier protein] <=> trans-Dec-2-enoyl-[acp]. (3R)-3-Hydroxydecanoyl-[acyl-carrier protein] <=> trans-Dec-2-enoyl-[acp] + H2O (R04535, EC 4.2.1.59). Catalysed by 3-hydroxyacyl-[acyl-carrier-protein] dehydratase: fabZ.
16) trans-Dec-2-enoyl-[acp] <=> Decanoyl-[acp]. Decanoyl-[acp] + NAD+ <=> trans-Dec-2-enoyl-[acp] + NADH + H+ (R04961, EC 1.3.1.9). Catalysed by enoyl-[acyl-carrier protein] reductase I: fabI. Alternatively: Decanoyl-[acp] + NADP+ <=> trans-Dec-2-enoyl-[acp] + NADPH + H+ (R04962, EC 1.3.1.10). Catalysed by enoyl-[acyl-carrier protein] reductase I: fabI.
17) Decanoyl-[acp] + Malonyl-[acyl-carrier protein] => 3-Oxododecanoyl-[acp]. Decanoyl-[acp] + Malonyl-[acyl-carrier protein] <=> 3-Oxododecanoyl-[acp] + CO2 + Acyl-carrier protein (R04963, EC 2.3.1.179). Catalysed by 3-oxoacyl-[acyl-carrier-protein] synthase II: fabF.
18) 3-Oxododecanoyl-[acp] <=> (3R)-3-Hydroxydodecanoyl-[acyl-carrier protein]. (3R)-3-Hydroxydodecanoyl-[acyl-carrier protein] + NADP+ <=> 3-Oxododecanoyl-[acp] + NADPH + H+ (R04964, EC 1.1.1.100). Catalysed by 3-oxoacyl-[acyl-carrier protein] reductase: fabG.
19) (3R)-3-Hydroxydodecanoyl-[acyl-carrier protein] <=> trans-Dodec-2-enoyl-[acp]. (3R)-3-Hydroxydodecanoyl-[acyl-carrier protein] <=> trans-Dodec-2-enoyl-[acp] + H2O (R04965, EC 4.2.1.59). Catalysed by 3-hydroxyacyl-[acyl-carrier-protein] dehydratase: fabZ.
20) trans-Dodec-2-enoyl-[acp] <=> Dodecanoyl-[acyl-carrier protein]. Dodecanoyl-[acyl-carrier protein] + NAD+ <=> trans-Dodec-2-enoyl-[acp] + NADH + H+ (R04724, EC 1.3.1.9). Catalysed by enoyl-[acyl-carrier protein] reductase I: fabI. Alternatively: Dodecanoyl-[acyl-carrier protein] + NADP+ <=> trans-Dodec-2-enoyl-[acp] + NADPH + H+ (R04725, EC 1.3.1.10). Catalysed by enoyl-[acyl-carrier protein] reductase I: fabI.
21) Dodecanoyl-[acyl-carrier protein] + Malonyl-[acyl-carrier protein] => 3-Oxotetradecanoyl-[acp]. Dodecanoyl-[acyl-carrier protein] + Malonyl-[acyl-carrier protein] <=> 3-Oxotetradecanoyl-[acp] + CO2 + Acyl-carrier protein (R04726, EC 2.3.1.179). Catalysed by 3-oxoacyl-[acyl-carrier-protein] synthase II: fabF.
22) 3-Oxotetradecanoyl-[acp] <=> (3R)-3-Hydroxytetradecanoyl-[acyl-carrier protein]. (3R)-3-Hydroxytetradecanoyl-[acyl-carrier protein] + NADP+ <=> 3-Oxotetradecanoyl-[acp] + NADPH + H+ (R04566, EC 1.1.1.100). Catalysed by 3-oxoacyl-[acyl-carrier protein] reductase: fabG.
23) (3R)-3-Hydroxytetradecanoyl-[acyl-carrier protein] <=> trans-Tetradec-2-enoyl-[acp]. (3R)-3-Hydroxytetradecanoyl-[acyl-carrier protein] <=> trans-Tetradec-2-enoyl-[acp] + H2O (R04568, EC 4.2.1.59). Catalysed by 3-hydroxyacyl-[acyl-carrier-protein] dehydratase: fabZ.
24) trans-Tetradec-2-enoyl-[acp] <=> Tetradecanoyl-[acp]. Tetradecanoyl-[acp] + NAD+ <=> trans-Tetradec-2-enoyl-[acp] + NADH + H+ (R04966, EC 1.3.1.9). Catalysed by enoyl-[acyl-carrier protein] reductase I: fabI. Alternatively: Tetradecanoyl-[acp] + NADP+ <=> trans-Tetradec-2-enoyl-[acp] + NADPH + H+ (R04967, EC 1.3.1.10). Catalysed by enoyl-[acyl-carrier protein] reductase I: fabI.
25) Tetradecanoyl-[acp] + Malonyl-[acyl-carrier protein] => 3-Oxohexadecanoyl-[acp]. Tetradecanoyl-[acp] + Malonyl-[acyl-carrier protein] <=> 3-Oxohexadecanoyl-[acp] + CO2 + Acyl-carrier protein (R04968, EC 2.3.1.179). Catalysed by 3-oxoacyl-[acyl-carrier-protein] synthase II: fabF.
26) 3-Oxohexadecanoyl-[acp] <=> (3R)-3-Hydroxypalmitoyl-[acyl-carrier protein]. (3R)-3-Hydroxypalmitoyl-[acyl-carrier protein] + NADP+ <=> 3-Oxohexadecanoyl-[acp] + NADPH + H+ (R04543, EC 1.1.1.100). Catalysed by 3-oxoacyl-[acyl-carrier protein] reductase: fabG.
27) (3R)-3-Hydroxypalmitoyl-[acyl-carrier protein] <=> trans-Hexadec-2-enoyl-[acp]. (3R)-3-Hydroxypalmitoyl-[acyl-carrier protein] <=> trans-Hexadec-2-enoyl-[acp] + H2O (R04544, EC 4.2.1.59). Catalysed by 3-hydroxyacyl-[acyl-carrier-protein] dehydratase: fabZ.
28) trans-Hexadec-2-enoyl-[acp] <=> Hexadecanoyl-[acp]. Hexadecanoyl-[acp] + NAD+ <=> trans-Hexadec-2-enoyl-[acp] + NADH + H+ (R04969, EC 1.3.1.9). Catalysed by enoyl-[acyl-carrier protein] reductase I: fabI. Alternatively: Hexadecanoyl-[acp] + NADP+ <=> trans-Hexadec-2-enoyl-[acp] + NADPH + H+ (R04970, EC 1.3.1.10). Catalysed by enoyl-[acyl-carrier protein] reductase I: fabI.

Further reactions:
* Acyl-[acyl-carrier protein] + Malonyl-[acyl-carrier protein] => 3-Oxoacyl-[acyl-carrier protein]. Acyl-[acyl-carrier protein] + Malonyl-[acyl-carrier protein] <=> 3-Oxoacyl-[acyl-carrier protein] + CO2 + Acyl-carrier protein (R02768, EC 2.3.1.179). Catalysed by 3-oxoacyl-[acyl-carrier-protein] synthase II: fabF.
* 3-Oxoacyl-[acyl-carrier protein] <=> (3R)-3-Hydroxyacyl-[acyl-carrier protein]. (3R)-3-Hydroxyacyl-[acyl-carrier protein] + NADP+ <=> 3-Oxoacyl-[acyl-carrier protein] + NADPH + H+ (R02767, EC 1.1.1.100). Catalysed by 3-oxoacyl-[acyl-carrier protein] reductase: fabG.
* (3R)-3-Hydroxyacyl-[acyl-carrier protein] <=> trans-2,3-Dehydroacyl-[acyl-carrier protein]. (3R)-3-Hydroxyacyl-[acyl-carrier protein] <=> trans-2,3-Dehydroacyl-[acyl-carrier protein] + H2O (R10208, EC 4.2.1.59). Catalysed by 3-hydroxyacyl-[acyl-carrier-protein] dehydratase: fabZ.
* trans-2,3-Dehydroacyl-[acyl-carrier protein] <=> Acyl-[acyl-carrier protein]. Acyl-[acyl-carrier protein] + NAD+ <=> trans-2,3-Dehydroacyl-[acyl-carrier protein] + NADH + H+ (R01403, EC 1.3.1.9). Catalysed by enoyl-[acyl-carrier protein] reductase I: fabI.
* trans-2,3-Dehydroacyl-[acyl-carrier protein] <=> Acyl-[acyl-carrier protein]. Acyl-[acyl-carrier protein] + NADP+ <=> trans-2,3-Dehydroacyl-[acyl-carrier protein] + NADPH + H+ (R01404, EC 1.3.1.10). Catalysed by enoyl-[acyl-carrier protein] reductase I: fabI.
* Hexadecanoyl-[acp] + Malonyl-[acyl-carrier protein] => 3-Oxostearoyl-[acp]. Hexadecanoyl-[acp] + Malonyl-[acyl-carrier protein] <=> 3-Oxostearoyl-[acp] + Acyl-carrier protein + CO2 (R07762, EC 2.3.1.179). Catalysed by 3-oxoacyl-[acyl-carrier-protein] synthase II: fabF.
* 3-Oxostearoyl-[acp] <=> (3R)-3-Hydroxyoctadecanoyl-[acyl-carrier protein]. 3-Oxostearoyl-[acp] + NADPH + H+ <=> (3R)-3-Hydroxyoctadecanoyl-[acyl-carrier protein] + NADP+ (R07763, EC 1.1.1.100). Catalysed by 3-oxoacyl-[acyl-carrier protein] reductase: fabG.
* (3R)-3-Hydroxyoctadecanoyl-[acyl-carrier protein] <=> (2E)-Octadecenoyl-[acp]. (3R)-3-Hydroxyoctadecanoyl-[acyl-carrier protein] <=> (2E)-Octadecenoyl-[acp] + H2O (R07764, EC 2.3.1.-, 4.2.1.-). Catalysed by 3-hydroxyacyl-[acyl-carrier-protein] dehydratase: fabZ.
* (2E)-Octadecenoyl-[acp] <=> Octadecanoyl-[acyl-carrier protein]. (2E)-Octadecenoyl-[acp] + NADH + H+ <=> Octadecanoyl-[acyl-carrier protein] + NAD+ (R07765, EC 1.3.1.9). Catalysed by enoyl-[acyl-carrier protein] reductase I: fabI.

This pathway is Fatty acid biosynthesis - Limosilactobacillus allomucosae.
KEGG pathway lalo00061
Class: Metabolism > Lipid metabolism

Modules complete in this genome:
* Fatty acid biosynthesis, elongation (M00083)
